Organism: Campylobacter novaezeelandiae. Proteins placed by automatic annotation (unreviewed entries).

Sub-pathway: malonyl-CoA from acetyl-CoA
Step 1 of 1: biotin carboxylase (EC 6.3.4.14). Genes: DU473_06000 (A0A4Q9JTB9)
  N(6)-biotinyl-L-lysyl-[protein] + hydrogencarbonate + ATP = N(6)-carboxybiotinyl-L-lysyl-[protein] + ADP + phosphate + H(+) [RHEA:13501]
Step 1 of 1: acetyl-CoA carboxytransferase (EC 2.1.3.15). Genes: accD (DU473_02210, A0A4Q9JUU1), accA (DU473_03030, A0A4Q9JV44)
  N(6)-carboxybiotinyl-L-lysyl-[protein] + acetyl-CoA = N(6)-biotinyl-L-lysyl-[protein] + malonyl-CoA [RHEA:54728]

Pathway: malonyl-CoA biosynthesis (lipid metabolism) in Campylobacter novaezeelandiae.
